AMP biosynthesis via salvage pathway in Shewanella sediminis HAW-EB3

Class: Purine metabolism. Proteins placed by automatic annotation (unreviewed entries).

Sub-pathway: AMP from ADP
Step 1 of 1: adenylate kinase (EC 2.7.4.3). Genes: adk (Ssed_0373, A8FQ63), adk (Ssed_2847, A8FX81)
  AMP + ATP = 2 ADP [RHEA:12973]
